MapMan bin: RNA biosynthesis > organelle machinery > RNA polymerase activities > plastid-encoded RNA polymerase (PEP) complex > core components
Species: Brassica rapa
Database: MapMan bin assignment (PLAZA 5.0)
Identifier: 15.6.1.2.1
Parent bin: RNA biosynthesis > organelle machinery > RNA polymerase activities > plastid-encoded RNA polymerase (PEP) complex
Child terms with annotated genes: RNA biosynthesis > organelle machinery > RNA polymerase activities > plastid-encoded RNA polymerase (PEP) complex > core components > core component RpoA (3); RNA biosynthesis > organelle machinery > RNA polymerase activities > plastid-encoded RNA polymerase (PEP) complex > core components > core component RpoC1 (4); RNA biosynthesis > organelle machinery > RNA polymerase activities > plastid-encoded RNA polymerase (PEP) complex > core components > core component RpoC2 (3)

RNA biosynthesis > organelle machinery > RNA polymerase activities > plastid-encoded RNA polymerase (PEP) complex > core components > core component RpoA (3):
- BraA06t25382Z
- BraSC143t45635Z
- BraSC58t46439Z

RNA biosynthesis > organelle machinery > RNA polymerase activities > plastid-encoded RNA polymerase (PEP) complex > core components > core component RpoC1 (4):
BraSC151t45696Z, BraSC151t45702Z, BraSC58t46407Z, BraSC58t46478Z

RNA biosynthesis > organelle machinery > RNA polymerase activities > plastid-encoded RNA polymerase (PEP) complex > core components > core component RpoC2 (3):
BraSC140t45588Z BraSC151t45695Z BraSC58t46405Z
